Glyoxylate cycle in Vreelandella andesensis

Class: Carbohydrate metabolism. Proteins placed by automatic annotation (unreviewed entries).

Sub-pathway: (S)-malate from isocitrate
Step 2 of 2: malate synthase (EC 2.3.3.9). Genes: glcB (ELY33_10590, A0A433KL22)
  glyoxylate + acetyl-CoA + H2O = (S)-malate + CoA + H(+) [RHEA:18181]
